Pathway: Mycolic acid biosynthesis - Polaribacter sp. Q13
KEGG pathway polq00074
Organism: Polaribacter sp. Q13 (Prokaryotes > Bacteria > Bacteroidota > Polaribacter)
The steps and any description are KEGG's general ones. This genome's genes are matched to them by orthology.
Class: Metabolism > Lipid metabolism

Mycolic acids are alpha-alkyl, beta-hydroxy long-chain fatty acids, which are essential components of the cell walls of mycobacteria and related bacteria such as Nocardia and Rhodococcus. The structures of mycolic acids are composed of a meromycolic chain and an alpha-branch. Functional groups and carbon chain lengths vary depending on the genus, species and strain levels of bacteria. Corynebacteria also synthesize mycolic acids, called corynomycolic acids, which are shorter and less modified than mycobacterial mycolic acids. In mycobacteria, the biosynthetic pathway starts with de novo synthesis and elongation of fatty acids by FAS I and FAS II, respectively. FAS II products undergo further elongation, desaturation and modification to produce meromycolic acids, while carboxylation of very-long-chain acyl-CoA further elongated by FAS I yields carboxyacyl-CoA (alpha-branch). Mycolic beta-ketoester formed by condensation of the activated meromycolic chain and the carboxylated acyl chain, upon reduction, leads to the mature mycolate, TMM (trehalose monomycolate). Mycolyltransferase (Ag85) then catalyzes the transfer of a mycolate from TMM to the cell wall arabinogalactan and to other TMMs to form mAGP and TDM (trehalose dimycolate), respectively.

## Reactions
  Malonyl-CoA + Acyl-carrier protein => Malonyl-[acyl-carrier protein]. Malonyl-CoA + Acyl-carrier protein <=> CoA + Malonyl-[acyl-carrier protein] (R01626, EC 2.3.1.39). Catalysed by [acyl-carrier-protein] S-malonyltransferase: fabD (JOP69_08925).

## Other genes on the map
  JOP69_11940: acyl carrier protein [K02078]
  JOP69_12015: acyl carrier protein [K02078]
  JOP69_16465: acyl carrier protein [K02078]
  JOP69_10910: acyl-ACP desaturase [K03921; EC 1.14.19.2, 1.14.19.11, 1.14.19.26]
